L-valine biosynthesis in Rahnella contaminans

Class: Amino-acid biosynthesis. Proteins placed by automatic annotation (unreviewed entries).

Sub-pathway: L-valine from pyruvate
Step 1 of 4: acetolactate synthase (EC 2.2.1.6). Genes: ilvN (GW579_10585, A0A6M2B2Q5), ilvI (GW579_10580, A0A6M2B378), GW579_22280 (A0A6M2B909)
  2 pyruvate + H(+) = (2S)-2-acetolactate + CO2 [RHEA:25249]
Step 2 of 4: ketol-acid reductoisomerase (NADP(+)) (EC 1.1.1.86); ketol-acid reductoisomerase [NAD(P)(+)] (EC 1.1.1.383). Genes: ilvC (GW579_22250, A0A6M2BBC6)
  (2R)-2,3-dihydroxy-3-methylbutanoate + NADP(+) = (2S)-2-acetolactate + NADPH + H(+) [RHEA:22068]
  (2R,3R)-2,3-dihydroxy-3-methylpentanoate + NADP(+) = (S)-2-ethyl-2-hydroxy-3-oxobutanoate + NADPH + H(+) [RHEA:13493]
Step 3 of 4: dihydroxy-acid dehydratase (EC 4.2.1.9). Genes: ilvD (GW579_07670, A0A6M2B2H1)
  (2R)-2,3-dihydroxy-3-methylbutanoate = 3-methyl-2-oxobutanoate + H2O [RHEA:24809]
Step 3 of 4: dihydroxy-acid dehydratase (EC 4.2.1.9). Genes: ilvD (GW579_22265, A0A6M2BC95)
  (2R)-2,3-dihydroxy-3-methylbutanoate = 3-methyl-2-oxobutanoate + H2O [RHEA:24809]
  (2R,3R)-2,3-dihydroxy-3-methylpentanoate = (S)-3-methyl-2-oxopentanoate + H2O [RHEA:27694]
Step 4 of 4: branched-chain-amino-acid transaminase (EC 2.6.1.42). Genes: ilvE (GW579_22270, A0A6M2B9I0)
  L-leucine + 2-oxoglutarate = 4-methyl-2-oxopentanoate + L-glutamate [RHEA:18321]
  L-valine + 2-oxoglutarate = 3-methyl-2-oxobutanoate + L-glutamate [RHEA:24813]
  L-isoleucine + 2-oxoglutarate = (S)-3-methyl-2-oxopentanoate + L-glutamate [RHEA:24801]
